# Biosynthesis of unsaturated fatty acids - Rhizobium acidisoli
KEGG pathway rad01040
Organism: Rhizobium acidisoli (Prokaryotes > Bacteria > Alphaproteobacteria > Rhizobium)
The steps and any description are KEGG's general ones. This genome's genes are matched to them by orthology.
Class: Metabolism > Lipid metabolism

Reactions:
Palmitoyl-CoA => Hexadecanoic acid. Palmitoyl-CoA + H2O <=> CoA + Hexadecanoic acid (R01274, EC 3.1.2.2, 3.1.2.20, 3.1.2.-). Catalysed by acyl-CoA thioesterase I: CO657_15250, CO657_19095; acyl-CoA thioesterase II: tesB (CO657_19295); acyl-CoA thioesterase: CO657_11390.
